PKB-mediated events

Organism: Canis familiaris
Source: Reactome R-CFA-109703

Inferred computationally, by protein orthology, from the curated human pathway; names of forms and residue numbers follow that pathway's proteins.

Part of: PI3K Cascade
Sub-pathways:
- PDE3B signalling

Members (sub-pathways included) (1): PDE3B